Salmonella bongori NCTC 12419
=============================

Carbohydrate-active enzymes of this genome, by CAZy family (locus or protein name [GenBank protein]).
Taxonomy ID: 218493
Lineage: cellular organisms; Bacteria; Pseudomonadati; Pseudomonadota; Gammaproteobacteria; Enterobacterales; Enterobacteriaceae; Salmonella; Salmonella bongori
Glycoside Hydrolases (GH) in 50 proteins; GlycosylTransferases (GT) in 45 proteins; Carbohydrate Esterases (CE) in 3 proteins; Carbohydrate-Binding Modules (CBM) in 12 proteins

GH1 (2): SBG_2645 (BglA) [CCC31696.1]; SBG_3347 [CCC32397.1]
GH2 (1): SBG_0324 (LacZ) [CCC29421.1]
GH3 (2): SBG_1047 [CCC30143.1]; SBG_1979 (BglX) [CCC31041.1]
GH4 (2): SBG_1170 (CelF) [CCC30259.1]; SBG_3739 (MelA) [CCC32784.1]
GH8 (1): SBG_3212 (GuN) [CCC32265.1]
GH13 (4): SBG_3258 (MalS) [CCC32309.1]; SBG_3876 (TreC) [CCC32918.1]; SBG_1378 [CCC30467.1]; SBG_1547 [CCC30627.1]
GH18+CBM5 (1): SBG_0019 [CCC29116.1]
GH19 (1): SBG_0915 [CCC30011.1]
GH19+CBM73 (1): SBG_0224 [CCC29320.1]
GH23 (6): SBG_1658 (MltE) [CCC30734.1]; SBG_2341 (YfhD) [CCC31400.1]; SBG_2498 (IagB) [CCC31554.1]; SBG_3989 (SlT) [CCC33029.1]; SBG_2711 (MltC) [CCC31762.1]; SBG_0286 [CCC29382.1]
GH23+CBM50+CBM50 (1): SBG_0243 (MltD) [CCC29339.1]
GH24 (1): SBG_3200 (fragment) [CCC32253.1]
GH31 (3): SBG_3536 (YihQ) [CCC32583.1]; SBG_3329 [CCC32380.1]; SBG_0724 [CCC29816.1]
GH37 (2): SBG_3198 (TreF) [CCC32251.1]; SBG_1655 (TreA) [CCC30731.1]
GH38 (1): SBG_0635 (MngB) [CCC29728.1]
GH43 (1): SBG_0139 [CCC29234.1]
GH43+CBM91 (1): SBG_2735 [CCC31788.1]
GH65 (1): SBG_1540 [CCC30620.1]
GH73 (2): SBG_1020 (FlgJ) [CCC30116.1]; SBG_3257 (BaX) [CCC32308.1]
GH77 (1): SBG_3118 (MalQ) [CCC32171.1]
GH78 (1): SBG_1405 [CCC30493.1]
GH102 (1): SBG_2596 (MltA) [CCC31647.1]
GH103 (1): SBG_2451 (MltB) [CCC31509.1]
GH104 (1): SBG_2823 [CCC31877.1]
GH105 (1): SBG_1746 [CCC30822.1]
GH108 (2): SBG_1079 [CCC30174.1]; SBG_0017 [CCC29114.1]
GH186 (2): SBG_0987 (MdoG) [CCC30084.1]; SBG_1449 [CCC30536.1]
GHnc (1): SBG_1037 [CCC30133.1]
GT2 (7): SBG_3289 [CCC32340.1]; SBG_3214 (BscA) [CCC32267.1]; SBG_2087 (PmrF) [CCC31148.1]; SBG_0988 (MdoH) [CCC30085.1]; SBG_1914 [CCC30977.1]; SBG_1934 (WcaA) [CCC30997.1]; SBG_1930 (WcaE) [CCC30993.1]
GT4 (12): SBG_1932 (WcaC) [CCC30995.1]; SBG_1911 [CCC30975.1]; SBG_1925 (WcaI) [CCC30988.1]; SBG_3296 (WaaK) [CCC32347.1]; SBG_1912 [CCC30976.1]; SBG_1919 [CCC30982.1]; SBG_1910 [CCC30974.1]; SBG_0617 (WbdB) [CCC29709.1]; SBG_1709 (RfaK) [CCC30785.1]; SBG_3301 (WaaB) [CCC32352.1]; SBG_3304 (WaaG) [CCC32355.1]; SBG_0618 (fragment) [CCC29710.1]
GT4+GT4 (1): SBG_0616 (WbdA) [CCC29708.1]
GT5 (1): SBG_3129 (GlgA) [CCC32182.1]
GT8 (2): SBG_3299 (WaaJ) [CCC32350.1]; SBG_3300 (WaaI) [CCC32351.1]
GT9 (3): SBG_3293 (WaaF) [CCC32344.1]; SBG_3294 (WaaC) [CCC32345.1]; SBG_3305 (WaaQ) [CCC32356.1]
GT19 (1): SBG_0220 (LpxB) [CCC29316.1]
GT20 (1): SBG_1763 (OtsA) [CCC30839.1]
GT26 (1): SBG_3472 (RffM) [CCC32519.1]
GT28 (1): SBG_0117 (MurG) [CCC29212.1]
GT30 (1): SBG_3306 (WaaA) [CCC32357.1]
GT35 (2): SBG_3119 (MalP) [CCC32172.1]; SBG_3128 (GlgP) [CCC32181.1]
GT51 (4): SBG_2956 (MtgA) [CCC32010.1]; SBG_0187 (MrcB) [CCC29283.1]; SBG_2307 (PbpC) [CCC31366.1]; SBG_3098 (MrcA) [CCC32151.1]
GT52 (1): SBG_3302 (WaaH) [CCC32353.1]
GT56 (1): SBG_3470 [CCC32517.1]
GT73 (1): SBG_3297 (WaaZ) [CCC32348.1]
GT83 (1): SBG_2090 (PqaB) [CCC31151.1]
GT119 (2): SBG_0116 (FtsW) [CCC29211.1]; SBG_0547 (RodA) [CCC29641.1]
GT120 (1): SBG_3471 (RffT) [CCC32518.1]
GT121 (1): SBG_3295 (WaaL) [CCC32346.1]
CE8 (1): SBG_0671 [CCC29762.1]
CE9 (1): SBG_0573 (NagA) [CCC29666.1]
CE11 (1): SBG_0123 (LpxC) [CCC29218.1]
CBM34+GH13 (1): SBG_0357 (MalZ) [CCC29454.1]
CBM48+GH13 (4): SBG_1379 [CCC30468.1]; SBG_3131 [CCC32184.1]; SBG_1377 [CCC30466.1]; SBG_3132 (GlgB) [CCC32185.1]
CBM50 (3): SBG_2539 (NlpD) [CCC31594.1]; SBG_2420 [CCC31479.1]; SBG_2632 [CCC31683.1]